Methionine Metabolism in Scytonema hofmannii PCC 7110
Subsystem of EMBL GEMs Scytonema hofmannii PCC 7110, a genome-scale metabolic model of Scytonema hofmannii PCC 7110. It holds 10 reactions and 12 genes.
The model file names no subsystems; reactions are grouped by the subsystem or pathway that their identifiers have in BiGG, VMH, KEGG or MetaCyc, so a group may be only a fragment of its pathway.

- S-Adenosyl-L-homocysteine + H2O <=> Adenosine + L-Homocysteine in the cytosol. Adenosylhomocysteinase (EC 3.3.1.1), encoded by WP_017748689.1.
- 5-Methyltetrahydrofolate + L-Homocysteine => H+ + L-Methionine + 5,6,7,8-Tetrahydrofolate in the cytosol. Methionine synthase (EC 2.1.1.13), encoded by WP_017748148.1.
- ATP + H2O + L-Methionine => S-Adenosyl-L-methionine + Phosphate + Diphosphate in the cytosol. Methionine adenosyltransferase (EC 2.5.1.6), encoded by WP_017745121.1.
- S-Adenosyl-L-methionine + Cytosine <=> S-Adenosyl-L-homocysteine + H+ + 5-Methylcytosine in the cytosol. Cytosine 5 methyltransferase (EC 2.1.1.37), no gene assigned.
- S-Adenosyl-L-homocysteine + H2O => Adenine + S-Ribosyl-L-homocysteine in the cytosol. S-adenosylhomocysteine nucleosidase (EC 3.2.2.9), encoded by WP_017749752.1.
- H2O + L-Methionine => 2-Oxobutanoate + Ammonium + Methanethiol in the cytosol. Methionine g lyase (EC 4.4.1.11), encoded by WP_017749145.1.
- Hydrogen peroxide + L-Methionine => H2O + L-Methionine Sulfoxide in the cytosol. Methionine oxidation (spontaneous), spontaneous (no gene).
- L-Methionine Sulfoxide + Reduced thioredoxin => H2O + L-Methionine + Oxidized thioredoxin in the cytosol. L-methionine-S-oxide reductase (EC 1.8.4.14), encoded by WP_017747939.1 or (WP_017743964.1 and WP_026134471.1) or (WP_017748718.1 and WP_026134471.1) or (WP_017749544.1 and WP_026134471.1).
- Hydrogen peroxide + L-Methionine => H2O + L-methionine-R-sulfoxide in the cytosol. Methionine oxidation 2 (spontaneous), spontaneous (no gene).
- L-methionine-R-sulfoxide + Reduced thioredoxin => H2O + L-Methionine + Oxidized thioredoxin in the cytosol. L-methionine-R-sulfoxide reductase (EC 1.8.4.14), encoded by WP_017741838.1 or (WP_017741728.1 and WP_017748718.1) or (WP_017741728.1 and WP_017749544.1) or (WP_017741838.1 and WP_017743964.1) or (WP_017741838.1 and WP_017748718.1) or (WP_017741838.1 and WP_017749544.1).